Organism: Homo sapiens
Evidence: text mining, prediction, high-throughput screens or automatic expansion of pathway diagrams; not curated as such by hand

Text-mined or predicted regulation:
1. RAF1 (RAF proto-oncogene serine/threonine-protein kinase) acts on [this gene product] [REACH; PMID 22378069, 26212729]
2. TGFB1 (Transforming growth factor beta-1 proprotein) acts on [this gene product] [REACH; PMID 20832312]
3. GBX2 (Homeobox protein GBX-2) induces transcription of [this gene product] [ExTRI; PMID 23144817]
4. KLF9 (Krueppel-like factor 9) induces transcription of [this gene product] [GEREDB; PMID 9677307]
5. SP1 (Transcription factor Sp1) induces transcription of [this gene product] [GEREDB; PMID 7961976]
6. TP73 (Tumor protein p73) induces transcription of [this gene product] [ExTRI; PMID 23799104]
7. Transcription factors without a cited paper, each regulates transcription of [this gene product]: ARID2, ATF2, CEBPD, CREB1, ETV4, FOXM1, GFI1B, HMGN3, IRF9, JUNB, KLF1, MYNN, NR1H2, PAX6, RARA, SIX5, SMAD1, SMAD5, SOX9, STAT5A, ZBED1, ZBTB33, ZFX, ZHX2, ZKSCAN1, ZNF207, ZNF639 [ReMap, DoRothEA confidence D]; BCL11A [ENCODE-proximal, ReMap, DoRothEA confidence D]; BCL3, BCLAF1, EBF1, EP300, GTF2B, JUND, MYC, NFKB1, POU2F2, RXRA, SMARCA4, SMARCB1, TAF1, TAF7, TAL1, TBP [ENCODE-proximal]; CEBPA, CTCF, ESR1, FOXA1, FOXP1, GATA2, GATA3, HNF4A, STAT1, TFAP2C [PAZAR, DoRothEA confidence D]; E2F1, ETS1, VDR [PAZAR, ReMap, DoRothEA confidence B]; E2F7, HOXC11 [JASPAR, ReMap, DoRothEA confidence C]; EGR1 [ENCODE-proximal, PAZAR, ReMap, DoRothEA confidence B]
8. Phosphorylation at Ser21 by RAF1 [REACH; PMID 22378069, 26212729]
9. Phosphorylation at Ser300 by TGFB1 [REACH; PMID 20832312]

Target: EEF1A1
Identifier: P68104
Protein name: Elongation factor 1-alpha 1